Glyoxylate and dicarboxylate metabolism in Candidatus Ishikawaella capsulata Mpkobe
Subsystem of KBase model GCF_000828515.1, a genome-scale metabolic model of Candidatus Ishikawaella capsulata Mpkobe. It holds 3 reactions and 2 genes.
The model file names no subsystems; reactions are grouped by the subsystem or pathway that their identifiers have in BiGG, VMH, KEGG or MetaCyc, so a group may be only a fragment of its pathway.

1. Formate:NAD+ oxidoreductase (rxn00371_c0), EC 1.17.1.9, 1.2.1.2
   NAD + Formate -> NADH + CO2  (cytosol)
   Genes: ICMP_RS02875 or ICMP_RS00105

2. L-Glutamate:ferredoxin oxidoreductase (transaminating) (rxn12822_c0), EC 1.4.7.1
   2 L-Glutamate + 2 Oxidizedferredoxin -> 2-Oxoglutarate + L-Glutamine + 2 H+ + 2 Reducedferredoxin  (cytosol)

3. hydroxypyruvate carboxy-lyase (glycolaldehyde-forming) (rxn01014_c0), EC 4.1.1.40
   CO2 + Glycolaldehyde -> H+ + Hydroxypyruvate  (cytosol)